Lipoprotein biosynthesis (diacylglyceryl transfer) in Parasedimentitalea huanghaiensis

Class: Protein modification. Proteins placed by automatic annotation (unreviewed entries).

Member: phosphatidylglycerol--prolipoprotein diacylglyceryl transferase (EC 2.5.1.145). Genes: lgt (GO984_09380, A0A6L6WJW0)
  L-cysteinyl-[prolipoprotein] + a 1,2-diacyl-sn-glycero-3-phospho-(1'-sn-glycerol) = an S-1,2-diacyl-sn-glyceryl-L-cysteinyl-[prolipoprotein] + sn-glycerol 1-phosphate + H(+) [RHEA:56712]
